L-threonine biosynthesis in Campylobacter hominis ATCC BAA-381

Class: Amino-acid biosynthesis. Proteins placed by automatic annotation (unreviewed entries).

Sub-pathway: L-threonine from L-aspartate
Step 1 of 5: aspartate kinase (EC 2.7.2.4). Genes: CHAB381_0999 (A7I219)
  L-aspartate + ATP = 4-phospho-L-aspartate + ADP [RHEA:23776]
Step 2 of 5: aspartate-semialdehyde dehydrogenase (EC 1.2.1.11). Genes: asd (CHAB381_1243, A7I2Q3)
  L-aspartate 4-semialdehyde + phosphate + NADP(+) = 4-phospho-L-aspartate + NADPH + H(+) [RHEA:24284]
Step 3 of 5: homoserine dehydrogenase (EC 1.1.1.3). Genes: CHAB381_0217 (A7HZY3)
  L-homoserine + NADP(+) = L-aspartate 4-semialdehyde + NADPH + H(+) [RHEA:15761]
Step 5 of 5: threonine synthase (EC 4.2.3.1). Genes: thrC (CHAB381_1020, A7I239)
  O-phospho-L-homoserine + H2O = L-threonine + phosphate [RHEA:10840]
